Transferases: transferring one-carbon groups (EC 2.1) in the metabolic network bigg_iJN746 of Pseudomonas putida (strain ATCC 47054 / DSM 6125 / CFBP 8728 / NCIMB 11950 / KT2440)

- Ornithine carbamoyltransferase (OCBT): carbamoyl phosphate + L-ornithine <=> H(+) + L-citrulline + phosphate [cytoplasm]. Genes: PP_1000 or PP_1079. EC 2.1.3.3
- Methionine synthase (METS): (6S)-5,6,7,8-tetrahydrofolate + L-methionine <=> (6S)-5-methyl-5,6,7,8-tetrahydrofolate + L-homocysteine [cytoplasm]. Genes: PP_2375. EC 2.1.1.13
- 5 methyltetrahydropteroyltriglutamate homocysteine S methyltransferase (MHPGLUT): tetrahydropteroyltri-L-glutamate + L-methionine <=> L-homocysteine + 5-methyltetrahydropteroyltri-L-glutamate [cytoplasm]. Genes: PP_2698. EC 2.1.1.14
- precorrin-6A synthase (deacetylating) (R05219): S-adenosyl-L-methionine + Precorrin 5 + H2O => S-adenosyl-L-homocysteine + Precorrin 6A + acetate [cytoplasm]. Genes: PP_3763. EC 2.1.1.152
- Precorrin-6Y C5,15-methyltransferase (decarboxylating) (PC6YM): 2 S-adenosyl-L-methionine + precorrin-6B => 2 S-adenosyl-L-homocysteine + CO2 + Precorrin 8 [cytoplasm]. Genes: PP_4830. EC 2.1.1.132
- Precorrin-4 C11-methyltransferase (PC11M): S-adenosyl-L-methionine + Precorrin 4 => S-adenosyl-L-homocysteine + Precorrin 5 [cytoplasm]. Genes: PP_3410. EC 2.1.1.133
- Cyclopropane fatty acid synthase (Phosphatidylglycerol, n-C16:0) (CFAS160G): 2 S-adenosyl-L-methionine + Phosphatidylglycerol (dihexadec-9-enoyl, n-C16:1) => 2 S-adenosyl-L-homocysteine + Cyclopropane phosphatidylglycerol (dihexadec-9,10-cyclo-anoyl, n-C16:0 cyclo) + 2 H(+) [cytoplasm]. Genes: PP_2734. EC 2.1.1.79
- Methionyl-tRNA formyltransferase (FMETTRS): (6R)-10-formyltetrahydrofolate + L-Methionyl-tRNA (Met) => (6S)-5,6,7,8-tetrahydrofolate + N-Formylmethionyl-tRNA [cytoplasm]. Genes: PP_0067. EC 2.1.2.9
- Phosphoribosylglycinamide formyltransferase (GARFT): N(2)-formyl-N(1)-(5-phospho-beta-D-ribosyl)glycinamide + (6S)-5,6,7,8-tetrahydrofolate + H(+) <=> N(1)-(5-phospho-beta-D-ribosyl)glycinamide + (6R)-10-formyltetrahydrofolate [cytoplasm]. Genes: PP_1664. EC 2.1.2.2
- Glycine hydroxymethyltransferase, reversible (GHMT2r): (6S)-5,6,7,8-tetrahydrofolate + L-serine <=> (6R)-5,10-methylene-5,6,7,8-tetrahydrofolate + glycine + H2O [cytoplasm]. Genes: PP_0322 or PP_0671. EC 2.1.2.1
- Glycine Cleavage System (GLYCL/GLYCL_2): (6S)-5,6,7,8-tetrahydrofolate + NAD(+) + glycine <=> NADH + (6R)-5,10-methylene-5,6,7,8-tetrahydrofolate + CO2 + NH4(+) [cytoplasm]. Genes: (PP_0989 and PP_0988 and PP_4187 and PP_0986) or (PP_5193 and PP_5192 and PP_5194 and PP_4187) or PP_5194 or PP_0986. EC 2.1.2.10, 1.4.4.2, 1.8.1.4
- 3-methyl-2-oxobutanoate hydroxymethyltransferase (MOHMT): (6R)-5,10-methylene-5,6,7,8-tetrahydrofolate + 3-methyl-2-oxobutanoate + H2O => (6S)-5,6,7,8-tetrahydrofolate + 2-dehydropantoate [cytoplasm]. Genes: PP_4699. EC 2.1.2.11
- Thymidylate synthase (TMDS): (6R)-5,10-methylene-5,6,7,8-tetrahydrofolate + dUMP => dTMP + 7,8-dihydrofolate [cytoplasm]. Genes: PP_5141. EC 2.1.1.45
- DNA (cytosine-5-)-methyltransferase (DNAMTn2r): S-adenosyl-L-homocysteine + DNA 5-methylcytosine <=> S-adenosyl-L-methionine + DNA [cytoplasm]. Genes: PP_3989. EC 2.1.1.37
- Phosphoribosylaminoimidazolecarboxamide formyltransferase (AICART): 5-amino-1-(5-phospho-beta-D-ribosyl)imidazole-4-carboxamide + (6R)-10-formyltetrahydrofolate <=> (6S)-5,6,7,8-tetrahydrofolate + 5-formamido-1-(5-phospho-D-ribosyl)imidazole-4-carboxamide [cytoplasm]. Genes: PP_4822. EC 2.1.2.3
- Precorrin-2 C20-methyltransferase (PC20M): S-adenosyl-L-methionine + Dihydrosirohydrochlorin => S-adenosyl-L-homocysteine + Precorrin 3 A [cytoplasm]. Genes: PP_4827. EC 2.1.1.130
- Uroporphyrinogen methyltransferase (UPP3MT): 2 S-adenosyl-L-methionine + uroporphyrinogen III => 2 S-adenosyl-L-homocysteine + Dihydrosirohydrochlorin + H(+) [cytoplasm]. Genes: PP_3999 or PP_2090. EC 2.1.1.107
- Precorrin-3B C17-methyltransferase (PC17M): S-adenosyl-L-methionine + Precorrin 3B => S-adenosyl-L-homocysteine + Precorrin 4 [cytoplasm]. Genes: PP_4826. EC 2.1.1.131
- Aspartate carbamoyltransferase (ASPCT): L-aspartate + carbamoyl phosphate => N-carbamoyl-L-aspartate + H(+) + phosphate [cytoplasm]. Genes: PP_4998. EC 2.1.3.2
- Betaine-homocysteine S-methyltransferase (BHMT): L-homocysteine + glycine betaine => N,N-dimethylglycine + L-methionine [cytoplasm]. EC 2.1.1.5
- Cyclopropane fatty acid synthase (Phosphatidylethanolamine, n-C16:0) (CFAS160E): 2 S-adenosyl-L-methionine + Phosphatidylethanolamine (dihexadec-9enoyl, n-C16:1) => 2 S-adenosyl-L-homocysteine + 3 H(+) + Cyclopropane phosphatidylethanolamine (dihexadec-9,10-cyclo-anoyl, n-C16:0 cyclo) [cytoplasm]. Genes: PP_2734. EC 2.1.1.79
- Cyclopropane fatty acid synthase (Phosphatidylethanolamine, n-C18:0) (CFAS180E): 2 S-adenosyl-L-methionine + Phosphatidylethanolamine (dioctadec-11-enoyl, n-C18:1) => 2 S-adenosyl-L-homocysteine + 3 H(+) + Cyclopropane phosphatidylethanolamine (dioctadec-11,12-cyclo-anoyl, n-C18:0 cyclo) [cytoplasm]. Genes: PP_2734. EC 2.1.1.79
- Cyclopropane fatty acid synthase (Phosphatidylglycerol, n-C18:0) (CFAS180G): 2 S-adenosyl-L-methionine + Phosphatidylglycerol (dioctadec-11-enoyl, n-C18:1) => 2 S-adenosyl-L-homocysteine + Cyclopropane phosphatidylglycerol (dioctadec-11,12-cyclo-anoyl, n-C18:0 cyclo) + 2 H(+) [cytoplasm]. Genes: PP_2734. EC 2.1.1.79
